Organism: Eucalyptus grandis
Source: MapMan bin assignment (PLAZA 5.0)

Genes assigned to this bin (1):
- LOC104417544 (protein high chlorophyll fluorescent 107)

MapMan bin: RNA processing > organelle machinery > post-transcriptional gene expression regulation > plastidial transcript stability factor (HCF107)
Identifier: 16.11.5.5
Parent bin: RNA processing > organelle machinery > post-transcriptional gene expression regulation
